ABC transporters - Harpegnathos saltator (Jerdon's jumping ant)
KEGG pathway hst02010
Organism: Harpegnathos saltator (Jerdon's jumping ant) (Eukaryotes > Animals > Insects > Hymenoptera)
The steps and any description are KEGG's general ones. This genome's genes are matched to them by orthology.
Class: Environmental Information Processing > Membrane transport

Genes:
105184325: ATP-binding cassette sub-family A member 1 [K05643]
105191256: ATP-binding cassette sub-family A member 3 [K05643]
ldd (105183496): ATP-binding cassette sub-family A member 13 isoform X1 [K05647]
105187450: ABC transporter A family member 1 isoform X4 [K05648]
105189851: ATP-binding cassette sub-family B member 8, mitochondrial [K05655]
105182791: ATP-binding cassette sub-family B member 10, mitochondrial [K05657]
Mdr49 (105183497): multidrug resistance protein homolog 49 isoform X1 [K05658; EC 7.6.2.2]
Hmt-1 (105185922): ATP-binding cassette sub-family B member 6, mitochondrial [K05661]
ABCB7 (105183928): ATP-binding cassette sub-family B member 7, mitochondrial [K05662]
MRP (105192220): multidrug resistance-associated protein 1 isoform X5 [K05665; EC 7.6.2.3]
105182245: probable multidrug resistance-associated protein lethal(2)03659 isoform X1 [K05673]
105182855: probable multidrug resistance-associated protein lethal(2)03659 isoform X1 [K05673]
105189061: multidrug resistance-associated protein 4-like [K05673]
105189785: multidrug resistance-associated protein 4 isoform X1 [K05673]
105189062: multidrug resistance-associated protein 4-like isoform X1 [K05673]
105189065: multidrug resistance-associated protein 4 [K05673]
105184713: multidrug resistance-associated protein 5 isoform X1 [K05668]
105182546: multidrug resistance-associated protein 7 isoform X1 [K05674]
Sur (105189469): ATP-binding cassette sub-family C member Sur [K05033]
ABCD (105186870): ATP-binding cassette sub-family D member 1 [K05676; EC 7.6.2.4]
Pmp70 (105186501): ATP-binding cassette sub-family D member 3 [K05677; EC 7.6.2.4]
Atet (105188614): ATP-binding cassette sub-family G member 4 [K05679]
105188613: ATP-binding cassette sub-family G member 4 [K05679]
105181801: ATP-binding cassette sub-family G member 1 isoform X1 [K05679]
105188616: ATP-binding cassette sub-family G member 1 isoform X1 [K05679]
105181803: ATP-binding cassette sub-family G member 1 isoform X1 [K05679]
105185353: ATP-binding cassette sub-family G member 4 [K05679]
105181800: ATP-binding cassette sub-family G member 4 [K05680]
105181799: ATP-binding cassette sub-family G member 4 [K05680]
E23 (105184499): ABC transporter G family member 9 [K05681]
105189098: ATP-binding cassette sub-family G member 5 [K05683]
105189099: ATP-binding cassette sub-family G member 5 isoform X2 [K05684]
